# Photosynthesis > photophosphorylation > chlororespiration > NADH dehydrogenase-like (NDH) complex > subcomplex A > component NdhO

Organism: Oryza sativa ssp. japonica
Source: MapMan bin assignment (PLAZA 5.0)

Genes assigned to this bin (1):
- LOC4325238 (NAD(P)H-quinone oxidoreductase subunit O, chloroplastic)

Identifier: 1.1.8.1.2.8
Parent bin: Photosynthesis > photophosphorylation > chlororespiration > NADH dehydrogenase-like (NDH) complex > subcomplex A
